Threonine biosynthesis in Actinomyces naeslundii FDAARGOS 1037

Genome GCF_016127855.1 (Actinomycetota); 3 of 3 orthologous groups present.

- ThrB, Homoserine kinase (COG0083; EC 2.7.1.39): I6H94_RS02985 (WP_003782954.1, 300 aa)
  L-homoserine + ATP = O-phospho-L-homoserine + ADP + H(+)
- SrkA, Homoserine kinase (COG2334; EC 2.7.1.39): I6H94_RS10895 (WP_076142553.1, 409 aa)
  L-homoserine + ATP = O-phospho-L-homoserine + ADP + H(+)
- ThrC, Threonine synthase (COG0498; EC 4.2.3.1): I6H94_RS06835 (WP_003783685.1, 479 aa)
  O-phospho-L-homoserine + H2O = L-threonine + phosphate
